Organism: Mus musculus (translated from human by orthology)

Regulation collected from pathway and interaction resources:
1. Signalling regulators without a cited paper, each acts on [this gene product]: Gm21983, Mia [Fantom5, STRING, iTALK]
2. Binding partners, no direction known: Cdh6 [HPRD, SPIKE; PMID 10861224, 16189514]

Target: Cdh19
Identifier: E9Q3A7